Glyoxylate cycle in Luminiphilus syltensis NOR5-1B

Class: Carbohydrate metabolism. Proteins placed by automatic annotation (unreviewed entries).

Sub-pathway: (S)-malate from isocitrate
Step 2 of 2: malate synthase (EC 2.3.3.9). Genes: glcB (NOR51B_1828, B8KR27)
  glyoxylate + acetyl-CoA + H2O = (S)-malate + CoA + H(+) [RHEA:18181]
